# alpha-Linolenic acid metabolism - Pandoraea apista
KEGG pathway papi00592
Organism: Pandoraea apista (Prokaryotes > Bacteria > Betaproteobacteria > Pandoraea)
Genes are placed on KEGG's reference pathway by orthology. The organism may not use every step.
Class: Metabolism > Lipid metabolism

Reactions
* 3-Oxo-OPC8-CoA => OPC6-CoA. OPC6-CoA + Acetyl-CoA <=> CoA + 3-Oxo-OPC8-CoA (R07891, EC 2.3.1.16). Catalysed by acetyl-CoA acyltransferase: SG18_12975.
* 3-Oxo-OPC6-CoA => OPC4-CoA. OPC4-CoA + Acetyl-CoA <=> CoA + 3-Oxo-OPC6-CoA (R07895, EC 2.3.1.16). Catalysed by acetyl-CoA acyltransferase: SG18_12975.
* 3-Oxo-OPC4-CoA => (+)-7-Isojasmonic acid CoA. (+)-7-Isojasmonic acid CoA + Acetyl-CoA <=> CoA + 3-Oxo-OPC4-CoA (R07899, EC 2.3.1.16). Catalysed by acetyl-CoA acyltransferase: SG18_12975.
* Phosphatidylcholine => (9Z,12Z,15Z)-Octadecatrienoic acid. Phosphatidylcholine + H2O <=> 2-Acyl-sn-glycero-3-phosphocholine + (9Z,12Z,15Z)-Octadecatrienoic acid (R07860, EC 3.1.1.32). Catalysed by cGAMP-activated phospholipase: SG18_04865.
